Organism: Pelosinus propionicus DSM 13327. Proteins placed by automatic annotation (unreviewed entries).

Member: glucuronate isomerase (EC 5.3.1.12). Genes: uxaC (SAMN04490355_101489, A0A1I4JX95)
  D-glucuronate = D-fructuronate [RHEA:13049]
  aldehydo-D-galacturonate = keto-D-tagaturonate [RHEA:27702]

Pathway: pentose and glucuronate interconversion (carbohydrate metabolism) in Pelosinus propionicus DSM 13327.
